Lipopolysaccharide biosynthesis in Cohnella lubricantis

Class: Bacterial outer membrane biogenesis. Proteins placed by automatic annotation (unreviewed entries).

Member: 3-deoxy-8-phosphooctulonate synthase (EC 2.5.1.55). Genes: kdsA (H4Q31_08655, A0A841TFZ9)
  D-arabinose 5-phosphate + phosphoenolpyruvate + H2O = 3-deoxy-alpha-D-manno-2-octulosonate-8-phosphate + phosphate [RHEA:14053]
